Organism: Panicum hallii
Source: MapMan bin assignment (PLAZA 5.0)

Glycosylation (79):
Pahal.3G299200, Pahal.5G162100, Pahal.2G431100, Pahal.1G235700, Pahal.9G068600, Pahal.1G033200, Pahal.9G567500, Pahal.2G093900, Pahal.4G308000, Pahal.5G490300, Pahal.5G039900, Pahal.1G279900, Pahal.7G283100, Pahal.1G049900, Pahal.7G336600, Pahal.9G045500, Pahal.9G235600, Pahal.5G083800, Pahal.9G129600, Pahal.9G417000, Pahal.8G042700, Pahal.1G293700, Pahal.3G044600, Pahal.1G352800, Pahal.6G024600,
Pahal.7G239700, Pahal.9G027600, Pahal.5G061300, Pahal.9G479200, Pahal.4G273100, Pahal.2G375000, Pahal.1G433300, Pahal.7G092400, Pahal.2G449950, Pahal.9G045300, Pahal.3G497500, Pahal.9G182800, Pahal.4G305500, Pahal.9G213800, Pahal.2G423000, Pahal.1G355600, Pahal.4G217800, Pahal.9G441700, Pahal.4G217600, Pahal.9G030100, Pahal.9G620600, Pahal.9G175500, Pahal.3G156400, Pahal.1G189600, Pahal.6G234900,
Pahal.2G477400, Pahal.3G096000, Pahal.5G411400, Pahal.2G064800, Pahal.4G265100, Pahal.3G210000, Pahal.7G210000, Pahal.9G552500, Pahal.3G052500, Pahal.2G064500, Pahal.3G478200, Pahal.1G033701, Pahal.9G037200, Pahal.2G468000, Pahal.4G217700, Pahal.3G278400, Pahal.9G551300, Pahal.5G047700, Pahal.1G179700, Pahal.5G045100, Pahal.5G415200, Pahal.6G080600, Pahal.3G052600, Pahal.7G270800, Pahal.6G180400,
Pahal.5G516900, Pahal.6G303300, Pahal.6G257200, Pahal.7G262200

Methylation (5):
Pahal.4G356300, Pahal.6G036700, Pahal.7G279900, Pahal.4G331000, Pahal.5G498500

Targeting peptide maturation (43):
Pahal.1G012900, Pahal.1G092300, Pahal.1G110700, Pahal.1G113500, Pahal.1G387100, Pahal.1G407100, Pahal.1G445300, Pahal.1G453500, Pahal.2G287000, Pahal.2G362100, Pahal.3G042600, Pahal.3G207400, Pahal.3G301700, Pahal.3G414100, Pahal.3G462400, Pahal.4G000700, Pahal.4G037600, Pahal.4G077900, Pahal.4G237100, Pahal.4G315000, Pahal.5G007300, Pahal.5G011800, Pahal.5G045500, Pahal.5G185500, Pahal.5G216800,
Pahal.5G223400, Pahal.5G411800, Pahal.5G461000, Pahal.5G469100, Pahal.5G505300, Pahal.6G303900, Pahal.7G035000, Pahal.7G165900, Pahal.7G193800, Pahal.7G351400, Pahal.8G144200, Pahal.8G234900, Pahal.9G056900, Pahal.9G075400, Pahal.9G169900, Pahal.9G178100, Pahal.9G556200, Pahal.9G604800

Cysteine disulfide formation (19):
Pahal.1G000200, Pahal.1G011800, Pahal.1G263500, Pahal.1G266000, Pahal.1G322500, Pahal.2G285800, Pahal.2G290100, Pahal.3G127400, Pahal.3G189400, Pahal.4G315100, Pahal.5G344400, Pahal.7G152300, Pahal.7G154900, Pahal.7G228400, Pahal.8G059200, Pahal.9G100000, Pahal.9G508600, Pahal.9G561200, Pahal.9G617100

Folding (50):
Pahal.2G048500, Pahal.6G301300, Pahal.6G178600, Pahal.1G406300, Pahal.1G016300, Pahal.2G261600, Pahal.7G017300, Pahal.2G321600, Pahal.2G059700, Pahal.9G564500, Pahal.5G405900, Pahal.9G102200, Pahal.2G346700, Pahal.4G341600, Pahal.1G250800, Pahal.2G138500, Pahal.6G288600, Pahal.6G303500, Pahal.7G074600, Pahal.1G080300, Pahal.9G038200, Pahal.9G119600, Pahal.3G148100, Pahal.2G209900, Pahal.7G111700,
Pahal.1G013100, Pahal.2G412400, Pahal.3G253000, Pahal.4G254600, Pahal.1G398600, Pahal.2G494200, Pahal.7G327200, Pahal.6G274100, Pahal.4G020200, Pahal.4G091400, Pahal.2G376700, Pahal.1G050100, Pahal.9G326100, Pahal.1G075900, Pahal.3G024800, Pahal.9G453800, Pahal.4G053700, Pahal.7G166300, Pahal.1G406800, Pahal.5G268900, Pahal.4G341000, Pahal.4G238800, Pahal.1G189300, Pahal.6G273400, Pahal.5G044800

Acetylation (11):
Pahal.1G356300, Pahal.1G415400, Pahal.1G435200, Pahal.1G438100, Pahal.3G328600, Pahal.5G244200, Pahal.5G248800, Pahal.6G044000, Pahal.7G305900, Pahal.8G193100, Pahal.9G126100

Lipidation (33):
Pahal.1G007000, Pahal.1G064200, Pahal.1G089232, Pahal.1G283200, Pahal.1G312000, Pahal.1G353100, Pahal.2G095800, Pahal.2G126900, Pahal.2G265401, Pahal.2G330000, Pahal.3G133100, Pahal.3G436700, Pahal.3G484600, Pahal.4G069400, Pahal.4G090500, Pahal.5G024900, Pahal.5G051000, Pahal.5G167400, Pahal.5G187300, Pahal.5G204100, Pahal.5G204500, Pahal.5G204800, Pahal.5G431500, Pahal.5G474000, Pahal.5G485800,
Pahal.6G301000, Pahal.7G339000, Pahal.7G339300, Pahal.7G351300, Pahal.8G204800, Pahal.9G580500, Pahal.9G610400, Pahal.9G620500

Phosphorylation (1197):
Pahal.9G131800, Pahal.6G146900, Pahal.8G033400, Pahal.3G500700, Pahal.9G134700, Pahal.4G112400, Pahal.3G377400, Pahal.6G226100, Pahal.3G004100, Pahal.3G174000, Pahal.8G224300, Pahal.9G514700, Pahal.9G018000, Pahal.9G117400, Pahal.6G071300, Pahal.2G290600, Pahal.9G190900, Pahal.9G548100, Pahal.4G118600, Pahal.9G597900, Pahal.4G323900, Pahal.3G248200, Pahal.2G044000, Pahal.9G514800, Pahal.2G097000,
Pahal.9G030000, Pahal.7G151300, Pahal.7G150000, Pahal.7G200400, Pahal.9G633300, Pahal.7G123400, Pahal.1G328200, Pahal.4G102500, Pahal.7G092700, Pahal.8G079200, Pahal.1G126900, Pahal.5G119100, Pahal.7G221300, Pahal.2G105100, Pahal.2G350800, Pahal.2G086100, Pahal.9G216800, Pahal.8G239900, Pahal.7G276600, Pahal.2G148700, Pahal.2G404700, Pahal.9G504100, Pahal.7G252100, Pahal.4G229600, Pahal.7G320400,
Pahal.2G119400, Pahal.3G427800, Pahal.5G031700, Pahal.9G154900, Pahal.7G304100, Pahal.3G501300, Pahal.6G258600, Pahal.2G396600, Pahal.4G353700, Pahal.1G041700, Pahal.1G425700, Pahal.3G314900, Pahal.1G287700, Pahal.5G235200, Pahal.9G122000, Pahal.1G038200, Pahal.1G100100, Pahal.2G444800, Pahal.5G132100, Pahal.2G133700, Pahal.3G268700, Pahal.7G316600, Pahal.6G253000, Pahal.7G214700, Pahal.7G212200,
Pahal.2G397500, Pahal.1G361000, Pahal.2G396300, Pahal.2G036600, Pahal.5G070400, Pahal.4G286100, Pahal.5G516300, Pahal.9G622400, Pahal.6G079900, Pahal.3G203400, Pahal.7G120850, Pahal.9G158100, Pahal.9G012300, Pahal.4G023000, Pahal.5G489200, Pahal.6G265700, Pahal.3G007100, Pahal.9G543200, Pahal.6G254200, Pahal.9G439600, Pahal.6G288100, Pahal.7G195800, Pahal.1G034700, Pahal.1G042150, Pahal.6G254400,
Pahal.5G384200, Pahal.2G398800, Pahal.5G440000, Pahal.1G012300, Pahal.6G218400, Pahal.5G269100, Pahal.3G049800, Pahal.5G209700, Pahal.7G211550, Pahal.2G358500, Pahal.9G083600, Pahal.2G002300, Pahal.1G460000, Pahal.1G028100, Pahal.3G410500, Pahal.2G495100, Pahal.4G180900, Pahal.3G240100, Pahal.3G191500, Pahal.9G075600, Pahal.3G491800, Pahal.8G100700, Pahal.2G401300, Pahal.9G427500, Pahal.1G450000,
Pahal.9G242500, Pahal.4G117400, Pahal.2G398400, Pahal.5G131700, Pahal.6G004900, Pahal.6G088800, Pahal.3G154400, Pahal.4G099600, Pahal.1G295500, Pahal.5G083900, Pahal.9G530200, Pahal.2G358400, Pahal.4G006500, Pahal.3G134800, Pahal.7G291600, Pahal.3G335800, Pahal.2G149800, Pahal.5G061900, Pahal.8G078500, Pahal.6G225600, Pahal.4G033700, Pahal.2G099200, Pahal.9G114100, Pahal.2G365800, Pahal.5G165300,
Pahal.2G372700, Pahal.8G021200, Pahal.5G001900, Pahal.1G289800, Pahal.2G358100, Pahal.1G432400, Pahal.9G384400, Pahal.4G053600, Pahal.8G119200, Pahal.2G397900, Pahal.9G518600, Pahal.7G320100, Pahal.8G211600, Pahal.4G064000, Pahal.4G098200, Pahal.5G079200, Pahal.4G088500, Pahal.1G307400, Pahal.5G112300, Pahal.7G265000, Pahal.3G109400, Pahal.1G236500, Pahal.9G028900, Pahal.2G494300, Pahal.9G077700,
Pahal.8G070300, Pahal.4G266700, Pahal.5G172600, Pahal.3G056800, Pahal.3G231800, Pahal.8G017600, Pahal.7G095100, Pahal.2G423200, Pahal.2G435700, Pahal.4G073100, Pahal.5G479000, Pahal.9G069800, Pahal.9G518800, Pahal.1G088800, Pahal.1G087100, Pahal.5G515300, Pahal.9G412200, Pahal.4G248200, Pahal.3G293000, Pahal.1G461100, Pahal.3G010600, Pahal.1G450600, Pahal.1G394700, Pahal.6G264200, Pahal.1G061300,
Pahal.9G517600, Pahal.5G216600, Pahal.6G264000, Pahal.9G401500, Pahal.9G157700, Pahal.9G382900, Pahal.7G324800, Pahal.3G502900, Pahal.4G246200, Pahal.5G242700, Pahal.7G175400, Pahal.9G394900, Pahal.2G383700, Pahal.7G108600, Pahal.2G488300, Pahal.4G331300, Pahal.1G006800, Pahal.1G036900, Pahal.9G110200, Pahal.9G294500, Pahal.5G402000, Pahal.5G026800, Pahal.2G329800, Pahal.9G224700, Pahal.9G359700,
Pahal.7G221000, Pahal.3G246100, Pahal.3G323900, Pahal.9G123200, Pahal.3G428300, Pahal.6G051200, Pahal.1G037900, Pahal.1G102900, Pahal.2G247500, Pahal.2G398300, Pahal.2G240200, Pahal.8G046100, Pahal.2G140900, Pahal.3G317300, Pahal.4G238700, Pahal.6G221100, Pahal.9G122800, Pahal.3G253600, Pahal.3G220600, Pahal.3G458800, Pahal.4G037400, Pahal.9G560400, Pahal.8G228900, Pahal.4G311700, Pahal.9G140600,
Pahal.2G020600, Pahal.3G158300, Pahal.9G070400, Pahal.9G438300, Pahal.1G351100, Pahal.3G224600, Pahal.5G270900, Pahal.9G502400, Pahal.2G026500, Pahal.1G266700, Pahal.2G370700, Pahal.9G505700, Pahal.5G439300, Pahal.2G305300, Pahal.7G221150, Pahal.9G550100, Pahal.8G225000, Pahal.7G343400, Pahal.3G285300, Pahal.2G396500, Pahal.4G039300, Pahal.9G236200, Pahal.5G102800, Pahal.3G003300, Pahal.1G362000,
Pahal.9G618100, Pahal.6G263500, Pahal.3G095000, Pahal.2G342800, Pahal.3G226300, Pahal.1G129500, Pahal.7G285200, Pahal.2G358250, Pahal.2G024300, Pahal.1G060000, Pahal.7G172700, Pahal.8G044700, Pahal.5G161300, Pahal.6G092400, Pahal.2G070500, Pahal.1G410900, Pahal.3G120200, Pahal.3G046300, Pahal.8G007900, Pahal.9G112100, Pahal.9G115400, Pahal.2G039300, Pahal.5G110900, Pahal.6G242300, Pahal.3G490200,
Pahal.7G221100, Pahal.7G303600, Pahal.8G059800, Pahal.4G332300, Pahal.5G489900, Pahal.9G443100, Pahal.5G075700, Pahal.5G515900, Pahal.3G044800, Pahal.3G107700, Pahal.1G439300, Pahal.5G466200, Pahal.6G308000, Pahal.5G349800, Pahal.2G005200, Pahal.4G336700, Pahal.5G149500, Pahal.2G344800, Pahal.2G235800, Pahal.9G166800, Pahal.3G430000, Pahal.2G397400, Pahal.3G244400, Pahal.4G067700, Pahal.9G579600,
Pahal.7G287500, Pahal.3G075900, Pahal.5G327800, Pahal.8G218300, Pahal.4G068000, Pahal.5G290300, Pahal.9G427300, Pahal.2G234700, Pahal.2G384500, Pahal.5G000400, Pahal.5G426700, Pahal.7G155600, Pahal.9G245650, Pahal.5G342500, Pahal.9G485200, Pahal.1G262300, Pahal.5G210200, Pahal.6G185200, Pahal.5G187100, Pahal.5G164100, Pahal.3G482700, Pahal.6G239200, Pahal.3G123700, Pahal.9G056700, Pahal.6G277300,
Pahal.3G509200, Pahal.9G301000, Pahal.1G067900, Pahal.9G360200, Pahal.5G527000, Pahal.6G248300, Pahal.5G212600, Pahal.2G369300, Pahal.2G127700, Pahal.4G107500, Pahal.6G263000, Pahal.7G342800, Pahal.5G326100, Pahal.9G607200, Pahal.3G082800, Pahal.8G056600, Pahal.2G056500, Pahal.9G069600, Pahal.2G280700, Pahal.9G597100, Pahal.5G349000, Pahal.7G157300, Pahal.9G022600, Pahal.7G147000, Pahal.5G391600,
Pahal.9G542000, Pahal.1G342800, Pahal.1G123000, Pahal.5G186000, Pahal.3G492700, Pahal.2G399200, Pahal.8G004900, Pahal.6G301200, Pahal.4G299700, Pahal.8G056200, Pahal.9G152300, Pahal.5G533700, Pahal.8G130000, Pahal.9G446400, Pahal.8G255600, Pahal.5G060200, Pahal.5G160100, Pahal.8G056400, Pahal.5G151600, Pahal.2G073500, Pahal.6G002700, Pahal.3G018200, Pahal.5G216100, Pahal.7G023000, Pahal.4G292700,
Pahal.9G059000, Pahal.5G282400, Pahal.1G431400, Pahal.5G212900, Pahal.1G013500, Pahal.1G392700, Pahal.4G214800, Pahal.5G162600, Pahal.1G275000, Pahal.9G412000, Pahal.9G427100, Pahal.3G498200, Pahal.2G228500, Pahal.9G427600, Pahal.2G489800, Pahal.2G222800, Pahal.1G087200, Pahal.1G038300, Pahal.7G199000, Pahal.4G098700, Pahal.1G333000, Pahal.6G082000, Pahal.1G244400, Pahal.5G138000, Pahal.7G323700,
Pahal.5G431200, Pahal.4G206200, Pahal.1G315500, Pahal.3G147300, Pahal.9G411800, Pahal.2G019400, Pahal.8G064200, Pahal.2G413200, Pahal.4G254000, Pahal.9G477400, Pahal.9G485800, Pahal.9G285500, Pahal.2G423300, Pahal.4G299900, Pahal.1G071666, Pahal.7G291800, Pahal.2G181300, Pahal.2G111700, Pahal.5G063200, Pahal.8G208800, Pahal.5G350400, Pahal.3G070800, Pahal.2G405700, Pahal.7G346100, Pahal.4G289000,
Pahal.4G327700, Pahal.2G465100, Pahal.3G232800, Pahal.6G287600, Pahal.8G081000, Pahal.1G137800, Pahal.4G072100, Pahal.9G359600, Pahal.9G083800, Pahal.1G452000, Pahal.1G088200, Pahal.9G075900, Pahal.7G267000, Pahal.8G259200, Pahal.3G474000, Pahal.5G539900, Pahal.8G028500, Pahal.9G541500, Pahal.4G075100, Pahal.9G550000, Pahal.7G345100, Pahal.1G323400, Pahal.7G304400, Pahal.5G401700, Pahal.2G397600,
Pahal.9G079900, Pahal.2G056200, Pahal.2G234300, Pahal.2G304300, Pahal.9G536000, Pahal.9G616500, Pahal.9G520000, Pahal.3G294700, Pahal.1G279100, Pahal.1G344400, Pahal.6G242200, Pahal.9G016700, Pahal.1G433800, Pahal.7G291700, Pahal.7G303400, Pahal.4G102600, Pahal.7G002800, Pahal.9G591400, Pahal.2G396700, Pahal.2G099100, Pahal.9G451400, Pahal.1G374500, Pahal.8G084500, Pahal.4G331200, Pahal.7G317900,
Pahal.2G021000, Pahal.1G015000, Pahal.1G069700, Pahal.2G404900, Pahal.7G242500, Pahal.3G153700, Pahal.2G423350, Pahal.5G131900, Pahal.3G218300, Pahal.5G465600, Pahal.6G252900, Pahal.4G111900, Pahal.2G314800, Pahal.7G241000, Pahal.2G011400, Pahal.3G261200, Pahal.6G076400, Pahal.7G170000, Pahal.4G313700, Pahal.3G234200, Pahal.9G466900, Pahal.5G229400, Pahal.2G423100, Pahal.1G453400, Pahal.3G238100,
Pahal.3G168000, Pahal.1G068800, Pahal.3G219800, Pahal.4G311600, Pahal.2G282300, Pahal.7G304300, Pahal.4G015800, Pahal.3G103700, Pahal.7G221200, Pahal.8G011400, Pahal.6G204500, Pahal.6G007600, Pahal.4G059900, Pahal.5G213200, Pahal.1G440200, Pahal.4G314700, Pahal.1G220101, Pahal.7G349000, Pahal.5G203800, Pahal.3G492000, Pahal.5G103000, Pahal.9G418800, Pahal.5G442800, Pahal.9G434800, Pahal.6G254332,
Pahal.8G188200, Pahal.7G269100, Pahal.1G339400, Pahal.4G229900, Pahal.9G127100, Pahal.9G088400, Pahal.4G020600, Pahal.5G249700, Pahal.4G305800, Pahal.5G508200, Pahal.9G026500, Pahal.6G065600, Pahal.9G040800, Pahal.9G498900, Pahal.7G333700, Pahal.3G042800, Pahal.5G282300, Pahal.5G193000, Pahal.7G221600, Pahal.7G348100, Pahal.4G025000, Pahal.7G147300, Pahal.2G497300, Pahal.2G458400, Pahal.7G301200,
Pahal.2G449400, Pahal.8G255500, Pahal.9G623400, Pahal.9G116300, Pahal.5G216200, Pahal.7G179900, Pahal.6G019400, Pahal.4G344700, Pahal.5G073800, Pahal.5G399900, Pahal.2G398600, Pahal.3G501400, Pahal.9G500800, Pahal.5G164200, Pahal.1G156100, Pahal.8G204500, Pahal.3G513400, Pahal.1G088700, Pahal.8G118200, Pahal.3G479700, Pahal.5G245200, Pahal.5G167000, Pahal.4G028500, Pahal.7G187000, Pahal.3G130700,
Pahal.5G034800, Pahal.2G299000, Pahal.3G461600, Pahal.2G031200, Pahal.2G019100, Pahal.8G211500, Pahal.9G029000, Pahal.5G233400, Pahal.1G427900, Pahal.4G299800, Pahal.8G114900, Pahal.2G486400, Pahal.3G498400, Pahal.4G247600, Pahal.4G100350, Pahal.7G094600, Pahal.5G193100, Pahal.9G542800, Pahal.9G055900, Pahal.5G061500, Pahal.4G305000, Pahal.1G324600, Pahal.3G194700, Pahal.9G027000, Pahal.6G204400,
Pahal.5G230600, Pahal.5G200000, Pahal.4G112500, Pahal.5G087900, Pahal.3G107800, Pahal.4G074000, Pahal.3G231900, Pahal.8G045400, Pahal.1G044900, Pahal.9G110600, Pahal.7G309000, Pahal.4G099300, Pahal.3G211000, Pahal.7G304600, Pahal.6G283600, Pahal.8G114700, Pahal.9G224600, Pahal.9G404700, Pahal.7G294400, Pahal.1G354400, Pahal.2G073600, Pahal.6G247100, Pahal.9G353700, Pahal.9G254100, Pahal.9G377000,
Pahal.5G128300, Pahal.1G263300, Pahal.1G236600, Pahal.1G035600, Pahal.3G406700, Pahal.3G076000, Pahal.8G235200, Pahal.2G149300, Pahal.5G385500, Pahal.4G098900, Pahal.3G498300, Pahal.6G071600, Pahal.5G013400, Pahal.8G080700, Pahal.5G213400, Pahal.7G093800, Pahal.1G419700, Pahal.9G475900, Pahal.7G231500, Pahal.1G127400, Pahal.8G004000, Pahal.3G314600, Pahal.9G404400, Pahal.4G128800, Pahal.5G510500,
Pahal.3G292300, Pahal.3G088600, Pahal.2G405000, Pahal.5G273500, Pahal.3G096500, Pahal.1G082000, Pahal.3G306200, Pahal.5G301400, Pahal.1G307200, Pahal.1G369800, Pahal.3G199000, Pahal.4G266400, Pahal.2G352200, Pahal.3G090900, Pahal.5G176600, Pahal.1G377300, Pahal.7G147400, Pahal.7G266800, Pahal.1G382000, Pahal.9G294700, Pahal.9G621000, Pahal.9G399200, Pahal.7G320600, Pahal.8G007500, Pahal.3G238500,
Pahal.5G222400, Pahal.4G102700, Pahal.3G213100, Pahal.1G270100, Pahal.9G044500, Pahal.4G230700, Pahal.1G312600, Pahal.7G209900, Pahal.1G339900, Pahal.1G101300, Pahal.9G237300, Pahal.3G096600, Pahal.1G339600, Pahal.8G209000, Pahal.2G133900, Pahal.3G159400, Pahal.2G225400, Pahal.5G270300, Pahal.9G619900, Pahal.3G192900, Pahal.2G258200, Pahal.3G498000, Pahal.7G150300, Pahal.2G388100, Pahal.5G135300,
Pahal.3G142300, Pahal.8G119700, Pahal.1G351300, Pahal.1G300400, Pahal.2G370000, Pahal.7G236700, Pahal.8G101400, Pahal.5G234300, Pahal.2G019200, Pahal.1G447600, Pahal.9G400500, Pahal.2G462400, Pahal.2G249200, Pahal.2G299400, Pahal.3G497900, Pahal.3G434000, Pahal.6G055500, Pahal.2G364100, Pahal.9G036100, Pahal.3G136800, Pahal.1G065100, Pahal.7G254500, Pahal.1G329400, Pahal.5G384300, Pahal.4G345500,
Pahal.7G112900, Pahal.6G144400, Pahal.2G486000, Pahal.6G214300, Pahal.3G509000, Pahal.4G312300, Pahal.8G236300, Pahal.2G102900, Pahal.1G251900, Pahal.1G102600, Pahal.3G095900, Pahal.3G295400, Pahal.2G201800, Pahal.3G156500, Pahal.8G209500, Pahal.7G219200, Pahal.3G480300, Pahal.2G266500, Pahal.6G088300, Pahal.9G184300, Pahal.9G015900, Pahal.2G005100, Pahal.5G213100, Pahal.1G413400, Pahal.5G098200,
Pahal.8G105500, Pahal.3G505500, Pahal.2G205600, Pahal.4G129500, Pahal.3G414900, Pahal.1G437900, Pahal.2G397100, Pahal.5G512600, Pahal.2G019300, Pahal.1G054100, Pahal.1G094600, Pahal.3G102600, Pahal.7G303800, Pahal.9G237000, Pahal.3G006700, Pahal.3G059200, Pahal.5G358500, Pahal.6G117600, Pahal.3G274400, Pahal.7G346200, Pahal.7G324500, Pahal.1G425800, Pahal.9G118300, Pahal.3G484100, Pahal.1G430700,
Pahal.9G224900, Pahal.4G185300, Pahal.5G493100, Pahal.7G127800, Pahal.9G236900, Pahal.3G491000, Pahal.9G523700, Pahal.3G135900, Pahal.3G161300, Pahal.5G365900, Pahal.1G140700, Pahal.3G238900, Pahal.1G028900, Pahal.9G624600, Pahal.1G450500, Pahal.5G000600, Pahal.2G397800, Pahal.7G304200, Pahal.1G063200, Pahal.8G079900, Pahal.5G261700, Pahal.8G120000, Pahal.3G512500, Pahal.3G151300, Pahal.6G038900,
Pahal.5G258600, Pahal.9G380700, Pahal.3G114800, Pahal.3G479200, Pahal.7G182600, Pahal.2G149700, Pahal.9G076300, Pahal.6G253300, Pahal.9G255100, Pahal.2G398000, Pahal.3G065300, Pahal.1G424600, Pahal.6G081900, Pahal.7G024600, Pahal.3G079800, Pahal.4G012100, Pahal.5G496100, Pahal.3G155600, Pahal.9G618200, Pahal.3G071800, Pahal.2G396100, Pahal.2G485500, Pahal.5G157600, Pahal.9G058700, Pahal.2G086600,
Pahal.3G306400, Pahal.1G414400, Pahal.3G102800, Pahal.1G317200, Pahal.9G476800, Pahal.5G103300, Pahal.3G038600, Pahal.7G304000, Pahal.3G236500, Pahal.6G027800, Pahal.2G416000, Pahal.8G042000, Pahal.3G092200, Pahal.3G190800, Pahal.7G197600, Pahal.9G013700, Pahal.5G463600, Pahal.9G107400, Pahal.5G432000, Pahal.1G446900, Pahal.4G248500, Pahal.1G317500, Pahal.3G278700, Pahal.9G116900, Pahal.7G226400,
Pahal.4G222400, Pahal.3G048600, Pahal.6G216600, Pahal.2G056300, Pahal.2G436500, Pahal.2G114600, Pahal.5G053200, Pahal.3G187800, Pahal.1G089900, Pahal.7G267400, Pahal.5G444200, Pahal.5G391300, Pahal.9G509300, Pahal.4G032000, Pahal.7G285900, Pahal.5G294100, Pahal.9G290900, Pahal.3G135750, Pahal.3G044000, Pahal.9G455200, Pahal.1G128900, Pahal.8G070800, Pahal.8G049600, Pahal.1G120600, Pahal.5G265400,
Pahal.9G630400, Pahal.9G486100, Pahal.2G295500, Pahal.1G173900, Pahal.8G120300, Pahal.3G149200, Pahal.1G086500, Pahal.1G018200, Pahal.8G020100, Pahal.3G415300, Pahal.6G201000, Pahal.3G348200, Pahal.1G244500, Pahal.2G494700, Pahal.1G419400, Pahal.5G255800, Pahal.9G588500, Pahal.3G418400, Pahal.5G043300, Pahal.2G247700, Pahal.2G451100, Pahal.2G229200, Pahal.2G152800, Pahal.3G083000, Pahal.5G292900,
Pahal.1G071800, Pahal.9G189200, Pahal.7G279700, Pahal.3G109800, Pahal.9G047300, Pahal.5G515700, Pahal.4G321800, Pahal.9G634500, Pahal.1G030100, Pahal.2G408600, Pahal.2G428200, Pahal.8G119600, Pahal.1G439000, Pahal.2G227400, Pahal.9G159300, Pahal.1G028000, Pahal.6G228000, Pahal.1G308600, Pahal.6G010500, Pahal.2G447200, Pahal.3G461900, Pahal.8G216700, Pahal.6G065700, Pahal.1G092000, Pahal.4G100700,
Pahal.3G340400, Pahal.7G229600, Pahal.8G020900, Pahal.3G062200, Pahal.6G023400, Pahal.3G165100, Pahal.2G182400, Pahal.5G061700, Pahal.9G067200, Pahal.7G320700, Pahal.3G433900, Pahal.5G445300, Pahal.7G138400, Pahal.1G098800, Pahal.4G211400, Pahal.5G239200, Pahal.8G045700, Pahal.5G110700, Pahal.2G454700, Pahal.7G100200, Pahal.3G416700, Pahal.2G025900, Pahal.5G399700, Pahal.3G183200, Pahal.4G010100,
Pahal.3G138200, Pahal.4G315400, Pahal.3G491600, Pahal.9G380900, Pahal.2G414600, Pahal.3G071000, Pahal.2G497800, Pahal.7G304500, Pahal.5G254500, Pahal.3G164400, Pahal.5G250200, Pahal.4G215900, Pahal.5G180300, Pahal.8G263300, Pahal.2G077300, Pahal.7G319900, Pahal.4G107400, Pahal.3G096700, Pahal.4G229800, Pahal.9G187400, Pahal.5G431300, Pahal.3G241500, Pahal.9G087200, Pahal.7G151500, Pahal.2G229300,
Pahal.4G297000, Pahal.2G448100, Pahal.1G286800, Pahal.4G348000, Pahal.9G583300, Pahal.8G075900, Pahal.5G503400, Pahal.9G078400, Pahal.2G233800, Pahal.2G380400, Pahal.6G119000, Pahal.2G415400, Pahal.7G251400, Pahal.3G232400, Pahal.9G382400, Pahal.8G211700, Pahal.2G329500, Pahal.1G084800, Pahal.5G318600, Pahal.2G053900, Pahal.2G087600, Pahal.6G261900, Pahal.9G604200, Pahal.7G146900, Pahal.4G033500,
Pahal.5G027100, Pahal.7G135400, Pahal.1G007400, Pahal.6G253900, Pahal.5G112700, Pahal.3G246000, Pahal.1G091900, Pahal.2G378500, Pahal.4G214600, Pahal.3G119100, Pahal.2G489600, Pahal.4G229500, Pahal.3G097900, Pahal.1G038400, Pahal.9G397900, Pahal.3G472000, Pahal.1G348400, Pahal.5G109100, Pahal.5G239800, Pahal.7G303700, Pahal.3G306900, Pahal.4G109300, Pahal.1G311900, Pahal.3G464700, Pahal.3G115700,
Pahal.2G032700, Pahal.2G071800, Pahal.5G151800, Pahal.9G625500, Pahal.2G196100, Pahal.9G395000, Pahal.9G518100, Pahal.3G019000, Pahal.3G518200, Pahal.9G546900, Pahal.2G499000, Pahal.8G114800, Pahal.1G054300, Pahal.3G483100, Pahal.1G005500, Pahal.2G021700, Pahal.1G445500, Pahal.8G082100, Pahal.6G255450, Pahal.5G325700, Pahal.3G266800, Pahal.7G233700, Pahal.9G090400, Pahal.4G311800, Pahal.2G388400,
Pahal.2G279400, Pahal.5G197400, Pahal.9G495400, Pahal.4G026600, Pahal.3G002000, Pahal.5G478700, Pahal.9G474200, Pahal.4G097800, Pahal.5G538800, Pahal.4G102900, Pahal.2G359000, Pahal.4G297300, Pahal.5G140100, Pahal.5G092500, Pahal.6G254500, Pahal.2G397200, Pahal.3G178900, Pahal.9G547500, Pahal.5G505500, Pahal.6G015400, Pahal.3G289200, Pahal.7G334000, Pahal.7G092100, Pahal.2G439400, Pahal.9G122700,
Pahal.2G008100, Pahal.2G233900, Pahal.3G208600, Pahal.2G383900, Pahal.5G375800, Pahal.2G022700, Pahal.7G147500, Pahal.8G080600, Pahal.3G156200, Pahal.9G117000, Pahal.2G129500, Pahal.4G248000, Pahal.5G263800, Pahal.4G266600, Pahal.9G076900, Pahal.1G317400, Pahal.3G161100, Pahal.3G105900, Pahal.9G030800, Pahal.7G293500, Pahal.5G043200, Pahal.1G282800, Pahal.2G312000, Pahal.1G101200, Pahal.8G032800,
Pahal.7G262300, Pahal.3G064000, Pahal.5G072300, Pahal.3G071900, Pahal.5G268700, Pahal.2G420100, Pahal.2G399300, Pahal.4G014200, Pahal.9G627300, Pahal.8G056300, Pahal.4G118700, Pahal.1G127800, Pahal.7G083800, Pahal.8G066500, Pahal.7G119900, Pahal.2G357800, Pahal.9G191500, Pahal.5G426500, Pahal.5G229800, Pahal.4G290300, Pahal.3G149800, Pahal.9G366100, Pahal.5G039600, Pahal.4G054400, Pahal.5G530700,
Pahal.2G024500, Pahal.1G021800, Pahal.5G512900, Pahal.5G056000, Pahal.1G291700, Pahal.3G471800, Pahal.9G216700, Pahal.1G279000, Pahal.1G274100, Pahal.5G235000, Pahal.5G448601, Pahal.6G257700, Pahal.3G001000, Pahal.2G225500, Pahal.9G613100, Pahal.3G169200, Pahal.2G007700, Pahal.3G518100, Pahal.3G418900, Pahal.3G081000, Pahal.4G054100, Pahal.8G236933, Pahal.9G477100, Pahal.8G139500, Pahal.7G132900,
Pahal.5G067500, Pahal.5G535200, Pahal.5G114000, Pahal.2G500400, Pahal.9G479300, Pahal.9G083300, Pahal.4G011700, Pahal.8G208900, Pahal.2G253300, Pahal.6G252100, Pahal.2G269000, Pahal.5G195900, Pahal.7G015000, Pahal.2G461600, Pahal.4G342000, Pahal.3G169700, Pahal.3G245900, Pahal.7G231600, Pahal.9G004500, Pahal.9G502200, Pahal.9G226900, Pahal.8G075200

ADP-ribosylation (4):
Pahal.1G253700, Pahal.2G106500, Pahal.5G352500, Pahal.9G014100

Tyrosine sulfation (1):
Pahal.4G319500

S-nitrosylation (3):
Pahal.3G215700, Pahal.2G055800, Pahal.1G445100

S-glutathionylation (23):
Pahal.1G244000, Pahal.1G309100, Pahal.1G327800, Pahal.2G026100, Pahal.3G146200, Pahal.3G180700, Pahal.3G452200, Pahal.3G452300, Pahal.3G452400, Pahal.3G452500, Pahal.3G452600, Pahal.3G452700, Pahal.4G057800, Pahal.5G026900, Pahal.5G213700, Pahal.5G341600, Pahal.5G351600, Pahal.5G508100, Pahal.6G308400, Pahal.7G127700, Pahal.7G214100, Pahal.8G250300, Pahal.9G467500

Hydroxylation (9):
Pahal.1G456000, Pahal.2G064400, Pahal.3G235200, Pahal.3G450300, Pahal.7G103800, Pahal.9G045700, Pahal.9G077800, Pahal.9G202200, Pahal.9G252600

MapMan bin: Protein modification
Identifier: 18
Child terms with annotated genes: Protein modification > glycosylation (79); Protein modification > methylation (5); Protein modification > targeting peptide maturation (43); Protein modification > cysteine disulfide formation (19); Protein modification > protein folding (50); Protein modification > acetylation (11); Protein modification > lipidation (33); Protein modification > phosphorylation (1197); Protein modification > ADP-ribosylation (4); Protein modification > tyrosine sulfation (1); Protein modification > S-nitrosylation (3); Protein modification > S-glutathionylation (23); Protein modification > hydroxylation (9)
